Path2Models BMID000000142685: genome-scale metabolic model of Exiguobacterium antarcticum (strain B7)
Generated automatically from KEGG and MetaCyc with the SuBliMinaL Toolbox for the Path2Models project (PMID 24180668). The file also holds 886 placeholder transport steps without genes, one for each metabolite, which are not listed.

The model has 865 reactions, 1714 metabolites and 501 genes. Metabolites by compartment: intracellular 841, extracellular 840, biomass 33.
The model assigns no subsystems; reactions are grouped by the KEGG pathway of their KEGG reaction, so a group may be only a fragment of its pathway. Arrows are two-way because the pipeline did not curate directions.

Subsystems (reactions, genes):
- Purine metabolism: 78, 59
- Pyrimidine metabolism: 70, 50
- Fatty acid biosynthesis: 45, 17
- Glycolysis / Gluconeogenesis: 43, 45
- Arginine and proline metabolism: 39, 25
- Cysteine and methionine metabolism: 34, 26
- Pyruvate metabolism: 33, 40
- Amino sugar and nucleotide sugar metabolism: 33, 33
- Phenylalanine, tyrosine and tryptophan biosynthesis: 28, 18
- Alanine, aspartate and glutamate metabolism: 27, 25
- Citrate cycle (TCA cycle): 26, 31
- Starch and sucrose metabolism: 26, 26
- Carbon fixation pathways in prokaryotes: 26, 43
- Pentose phosphate pathway: 24, 20
- Galactose metabolism: 24, 14
- Aminoacyl-tRNA biosynthesis: 24, 25
- Methane metabolism: 23, 32
- Valine, leucine and isoleucine degradation: 22, 21
- Reactions with no subsystem: 20, 35
- Fatty acid degradation: 18, 8
- Carbon fixation in photosynthetic organisms: 17, 16
- Glycine, serine and threonine metabolism: 17, 22
- Glycerophospholipid metabolism: 17, 16
- Pantothenate and CoA biosynthesis: 17, 14
- Tryptophan metabolism: 16, 10
- Terpenoid backbone biosynthesis: 16, 13
- Glyoxylate and dicarboxylate metabolism: 15, 14
- Butanoate metabolism: 15, 26
- One carbon pool by folate: 15, 10
- Peptidoglycan biosynthesis: 15, 13
- Nicotinate and nicotinamide metabolism: 15, 10
- Folate biosynthesis: 15, 11
- Fatty acid elongation: 14, 5
- Phenylalanine metabolism: 14, 17
- Propanoate metabolism: 13, 15
- Ubiquinone and other terpenoid-quinone biosynthesis: 13, 10
- Tyrosine metabolism: 13, 7
- Porphyrin and chlorophyll metabolism: 13, 12
- Lysine biosynthesis: 12, 13
- Glycerolipid metabolism: 11, 12
- Thiamine metabolism: 11, 10
- Fructose and mannose metabolism: 10, 8
- Histidine metabolism: 10, 11
- Biotin metabolism: 10, 8
- Valine, leucine and isoleucine biosynthesis: 9, 4
- Riboflavin metabolism: 9, 5
- Glutathione metabolism: 8, 6
- Biosynthesis of unsaturated fatty acids: 8, 11
- Cyanoamino acid metabolism: 8, 6
- Nitrogen metabolism: 8, 8
- Carotenoid biosynthesis: 8, 3
- D-Glutamine and D-glutamate metabolism: 7, 9
- Vitamin B6 metabolism: 7, 3
- Lysine degradation: 6, 7
- Benzoate degradation: 6, 7
- Selenocompound metabolism: 6, 8
- Pentose and glucuronate interconversions: 5, 5
- Inositol phosphate metabolism: 4, 2
- Taurine and hypotaurine metabolism: 4, 7
- beta-Alanine metabolism: 4, 4
- Streptomycin biosynthesis: 4, 4
- Lipoic acid metabolism: 4, 3
- Glucosinolate biosynthesis: 3, 2
- C5-Branched dibasic acid metabolism: 3, 5
- Isoquinoline alkaloid biosynthesis: 3, 3
- Chloroalkane and chloroalkene degradation: 3, 4
- Aminobenzoate degradation: 2, 2
- Synthesis and degradation of ketone bodies: 2, 2
- Sulfur metabolism: 2, 3
- Tropane, piperidine and pyridine alkaloid biosynthesis: 2, 2
- Caprolactam degradation: 2, 2
- Dioxin degradation: 2, 2
- Xylene degradation: 2, 2
- Phosphonate and phosphinate metabolism: 2, 3
- D-Alanine metabolism: 2, 3
- Arachidonic acid metabolism: 2, 2
- Naphthalene degradation: 2, 2
- Limonene and pinene degradation: 2, 1
- Steroid biosynthesis: 2, 1
- Sesquiterpenoid and triterpenoid biosynthesis: 2, 1
- Retinol metabolism: 2, 1
- Ascorbate and aldarate metabolism: 1, 1
- Biosynthesis of siderophore group nonribosomal peptides: 1, 1
- Novobiocin biosynthesis: 1, 2
- Benzoxazinoid biosynthesis: 1, 1
- Butirosin and neomycin biosynthesis: 1, 1
- Polyketide sugar unit biosynthesis: 1, 1
- Tetracycline biosynthesis: 1, 4
- Aflatoxin biosynthesis: 1, 4
- Chlorocyclohexane and chlorobenzene degradation: 1, 2
- Zeatin biosynthesis: 1, 1
- Phenylpropanoid biosynthesis: 1, 2
- Biosynthesis of ansamycins: 1, 1
- Geraniol degradation: 1, 1

Biomass reaction BIOMASS_REACTION: glycine + L-tyrosine zwitterion + L-aspartate(1-) + L-lysinium(1+) + L-threonine zwitterion + L-isoleucine zwitterion + L-leucine zwitterion + L-valine zwitterion + L-argininium(1+) + L-asparagine zwitterion + glutamate(1-) + L-glutamine zwitterion + L-proline + L-histidine zwitterion + L-alanine zwitterion + L-serine + L-cysteine zwitterion + L-methionine zwitterion + L-phenylalanine + L-tryptophan zwitterion + AMP + GMP(3-) + CMP + UMP(2-) + dAMP + dGMP(2-) + dCMP(2-) + dTMP + glycogen + ATP => ADP + phosphate + biomass